MapMan bin: Protein biosynthesis > aminoacyl-tRNA synthetase activities > glutamyl-tRNA-dependent amidotransferase complex > component GatA
Species: Malus domestica
Database: MapMan bin assignment (PLAZA 5.0)
Identifier: 17.2.8.1
Parent bin: Protein biosynthesis > aminoacyl-tRNA synthetase activities > glutamyl-tRNA-dependent amidotransferase complex

Genes assigned to this bin (2):
- MD17G1143200
- MD09G1156700
